A KEGG organism pathway
Organism: Neisseria dumasiana (Prokaryotes > Bacteria > Betaproteobacteria > Neisseria)
Genes are placed on KEGG's reference pathway by orthology. The organism may not use every step.

## Reaction sequence 1
1. Acetyl-CoA + Oxaloacetate <=> Citrate. Citrate + CoA <=> Acetyl-CoA + H2O + Oxaloacetate (R00351, EC 2.3.3.1). Catalysed by citrate synthase: LVJ88_04175, gltA (LVJ88_04385).
2. Citrate <=> Isocitrate. Citrate <=> cis-Aconitate + H2O (R01325, EC 4.2.1.3). Catalysed by aconitate hydratase 2 / 2-methylisocitrate dehydratase: acnB (LVJ88_11060). Then: Isocitrate <=> cis-Aconitate + H2O (R01900, EC 4.2.1.3). Catalysed by aconitate hydratase 2 / 2-methylisocitrate dehydratase: acnB. Alternatively: Citrate <=> Isocitrate (R01324, EC 4.2.1.3). Catalysed by aconitate hydratase 2 / 2-methylisocitrate dehydratase: acnB.
3. Isocitrate => 2-Oxoglutarate. Isocitrate + NADP+ <=> Oxalosuccinate + NADPH + H+ (R01899, EC 1.1.1.42). Catalysed by isocitrate dehydrogenase: icd (LVJ88_07770). Then: Oxalosuccinate <=> 2-Oxoglutarate + CO2 (R00268, EC 1.1.1.42). Catalysed by isocitrate dehydrogenase: icd. Alternatively: Isocitrate + NADP+ <=> 2-Oxoglutarate + CO2 + NADPH + H+ (R00267, EC 1.1.1.42). Catalysed by isocitrate dehydrogenase: icd.
4. 2-Oxoglutarate + Enzyme N6-(lipoyl)lysine => [Dihydrolipoyllysine-residue succinyltransferase] S-succinyldihydrolipoyllysine. 2-Oxoglutarate + Thiamin diphosphate <=> 3-Carboxy-1-hydroxypropyl-ThPP + CO2 (R00621, EC 1.2.4.2). Catalysed by 2-oxoglutarate dehydrogenase E1 component: LVJ88_04390. Then: 3-Carboxy-1-hydroxypropyl-ThPP + Enzyme N6-(lipoyl)lysine <=> [Dihydrolipoyllysine-residue succinyltransferase] S-succinyldihydrolipoyllysine + Thiamin diphosphate (R03316, EC 1.2.4.2). Catalysed by 2-oxoglutarate dehydrogenase E1 component: LVJ88_04390. Alternatively: 2-Oxoglutarate + Enzyme N6-(lipoyl)lysine <=> [Dihydrolipoyllysine-residue succinyltransferase] S-succinyldihydrolipoyllysine + CO2 (R01700, EC 1.2.4.2). Catalysed by 2-oxoglutarate dehydrogenase E1 component: LVJ88_04390.
5. [Dihydrolipoyllysine-residue succinyltransferase] S-succinyldihydrolipoyllysine <=> Succinyl-CoA + Enzyme N6-(dihydrolipoyl)lysine. Succinyl-CoA + Enzyme N6-(dihydrolipoyl)lysine <=> CoA + [Dihydrolipoyllysine-residue succinyltransferase] S-succinyldihydrolipoyllysine (R02570, EC 2.3.1.61). Catalysed by 2-oxoglutarate dehydrogenase E2 component (dihydrolipoamide succinyltransferase): odhB (LVJ88_04395).
6. Enzyme N6-(dihydrolipoyl)lysine <=> Enzyme N6-(lipoyl)lysine. Enzyme N6-(dihydrolipoyl)lysine + NAD+ <=> Enzyme N6-(lipoyl)lysine + NADH + H+ (R07618, EC 1.8.1.4). Catalysed by dihydrolipoyl dehydrogenase: lpdA (LVJ88_04405), LVJ88_05740.
7. Succinyl-CoA <=> Succinate. Succinyl-CoA + Acetate <=> Acetyl-CoA + Succinate (R10343, EC 2.8.3.18). Catalysed by succinyl-CoA:acetate CoA-transferase: LVJ88_06625.
8. Succinate <=> Fumarate. Quinone + Succinate <=> Hydroquinone + Fumarate (R02164, EC 1.3.5.1). Catalysed by succinate dehydrogenase flavoprotein subunit: sdhA (LVJ88_04370); succinate dehydrogenase iron-sulfur subunit: LVJ88_04375; succinate dehydrogenase cytochrome b subunit: sdhC (LVJ88_04360); succinate dehydrogenase membrane anchor subunit: sdhD (LVJ88_04365).
9. Fumarate <=> (S)-Malate. (S)-Malate <=> Fumarate + H2O (R01082, EC 4.2.1.2). Catalysed by fumarate hydratase, class I: LVJ88_01955; fumarate hydratase, class II: fumC (LVJ88_01965).
10. (S)-Malate <=> Oxaloacetate. (S)-Malate + NAD+ <=> Oxaloacetate + NADH + H+ (R00342, EC 1.1.1.37). Catalysed by malate dehydrogenase: LVJ88_04355.

## Reaction sequence 2
1. Pyruvate + Thiamin diphosphate => 2-(alpha-Hydroxyethyl)thiamine diphosphate. Pyruvate + Thiamin diphosphate <=> 2-(alpha-Hydroxyethyl)thiamine diphosphate + CO2 (R00014, EC 1.2.4.1). Catalysed by pyruvate dehydrogenase E1 component: aceE (LVJ88_03410).
2. 2-(alpha-Hydroxyethyl)thiamine diphosphate + Enzyme N6-(lipoyl)lysine <=> [Dihydrolipoyllysine-residue acetyltransferase] S-acetyldihydrolipoyllysine + Thiamin diphosphate (R03270, EC 1.2.4.1). Catalysed by pyruvate dehydrogenase E1 component: aceE.
3. [Dihydrolipoyllysine-residue acetyltransferase] S-acetyldihydrolipoyllysine <=> Acetyl-CoA + Enzyme N6-(dihydrolipoyl)lysine. Acetyl-CoA + Enzyme N6-(dihydrolipoyl)lysine <=> CoA + [Dihydrolipoyllysine-residue acetyltransferase] S-acetyldihydrolipoyllysine (R02569, EC 2.3.1.12). Catalysed by pyruvate dehydrogenase E2 component (dihydrolipoyllysine-residue acetyltransferase): aceF (LVJ88_03415).
- Alternative to steps 1-3: Pyruvate => Acetyl-CoA. Pyruvate + CoA + NAD+ <=> Acetyl-CoA + CO2 + NADH + H+ (R00209, EC 1.2.1.104). Catalysed by pyruvate dehydrogenase E1 component: aceE; dihydrolipoyl dehydrogenase: lpdA, LVJ88_05740; pyruvate dehydrogenase E2 component (dihydrolipoyllysine-residue acetyltransferase): aceF.
4. Enzyme N6-(dihydrolipoyl)lysine <=> Enzyme N6-(lipoyl)lysine. Reaction R07618 (lpdA, LVJ88_05740), as in step 6 of reaction sequence 1.

This pathway is Citrate cycle (TCA cycle) - Neisseria dumasiana.
KEGG pathway ndu00020
Class: Metabolism > Carbohydrate metabolism

## Modules complete in this genome
- Citrate cycle, first carbon oxidation, oxaloacetate => 2-oxoglutarate (M00010)
- Citrate cycle, second carbon oxidation, 2-oxoglutarate => oxaloacetate (M00011)
- Citrate cycle (TCA cycle, Krebs cycle) (M00009)
- Pyruvate oxidation, pyruvate => acetyl-CoA (M00307)
- Methylcitrate cycle (M00982)
